Calcium signaling pathway - Garra rufa (doctor fish)
KEGG pathway grf04020
Organism: Garra rufa (doctor fish) (Eukaryotes > Animals > Fishes > Cypriniformes)
Projected from a reference pathway through KEGG orthologs, so not all of it need apply to this organism.
Class: Environmental Information Processing > Signal transduction

Ca2+ that enters the cell from the outside is a principal source of signal Ca2+. Entry of Ca2+ is driven by the presence of a large electrochemical gradient across the plasma membrane. Cells use this external source of signal Ca2+ by activating various entry channels with widely different properties. The voltage-operated channels (VOCs) are found in excitable cells and generate the rapid Ca2+ fluxes that control fast cellular processes. There are many other Ca2+-entry channels, such as the receptor-operated channels (ROCs), for example the NMDA (N-methyl-D-aspartate) receptors (NMDARs) that respond to glutamate. There also are second-messenger-operated channels (SMOCs) and store-operated channels (SOCs). The other principal source of Ca2+ for signalling is the internal stores that are located primarily in the endoplasmic/sarcoplasmic reticulum (ER/SR), in which inositol-1,4,5-trisphosphate receptors (IP3Rs) or ryanodine receptors (RYRs) regulate the release of Ca2+. The principal activator of these channels is Ca2+ itself and this process of Ca2+-induced Ca2+ release is central to the mechanism of Ca2+ signalling. Various second messengers or modulators also control the release of Ca2+. IP3, which is generated by pathways using different isoforms of phospholipase C (PLCbeta, delta, epsilon, gamma and zeta), regulates the IP3Rs. Cyclic ADP-ribose (cADPR) releases Ca2+ via RYRs. Nicotinic acid adenine dinucleotide phosphate (NAADP) may activate a distinct Ca2+ release mechanism on separate acidic Ca2+ stores. Ca2+ release via the NAADP-sensitive mechanism may also feedback onto either RYRs or IP3Rs. cADPR and NAADP are generated by CD38. This enzyme might be sensitive to the cellular metabolism, as ATP and NADH inhibit it. The influx of Ca2+ from the environment or release from internal stores causes a very rapid and dramatic increase in cytoplasmic calcium concentration, which has been widely exploited for signal transduction. Some proteins, such as troponin C (TnC) involved in muscle contraction, directly bind to and sense Ca2+. However, in other cases Ca2+ is sensed through intermediate calcium sensors such as calmodulin (CALM).

Interactions and regulation (reference wiring, genes placed by orthology)
- slc8a2b group (slc8a2b, slc8a4a, slc8a1a, slc8a1b, slc8a3, slc8a4b, slc8a2a) is linked to Sodium cation and Calcium cation (relation type not given).
- Calcium cation is linked to plcd1a group (plcd1a, plcd3a, plcd4a, plcd4b, plcd1b) and mcu (relation type not given).
- plcd1a group is linked to itpr1b/itpr1a/itpr2 via D-myo-Inositol 1,4,5-trisphosphate.
- plcd1a group is linked to prkcaa group (prkcaa, prkcbb, prkcba, prkcg) via Diacylglycerol.
- itpr1b/itpr1a/itpr2 is linked to Calcium cation (relation type not given).
- prkcaa group is linked to Calcium cation (relation type not given).
- chrm1a group (chrm1a, chrm3a, chrm3b, chrm5b, chrm5a, adrb1, adrb2a, adrb2b, drd1a, drd1b, hrh2a, htr5ab, htr5aa, htr6, adora2aa, adora2ab, adora2b, drd5a, drd6b, drd7, 141296012 [DRD5], 141337300 [DRD5]) activates gnal2.
- gnal2 activates adcy1a group (adcy1a, adcy1b, adcy2a, adcy3b, adcy3a, adcy7, adcy9b, adcy9a).
- adcy1a group is linked to prkacba group (prkacba, prkacaa, prkacab, prkacbb, 141343746 [PKA]) via 3',5'-Cyclic AMP.
- prkacba group inhibits pln2/pln1 by phosphorylation.
- pln2/pln1 inhibits atp2a2a group (atp2a2a, atp2a2b, atp2a1l, atp2a3, atp2a1, 141335975 [ATP2A]).
- atp2a2a group is linked to Calcium cation (relation type not given).
- atp2b3a group (atp2b3a, atp2b3b, atp2b4, atp2b2, atp2b1b, atp2b1a) is linked to Calcium cation (relation type not given).
- stim1a group (stim1a, stim1b, stim2b, stim2a) activates orai1a/orai1b/orai2.
- orai1a/orai1b/orai2 is linked to Calcium cation (relation type not given).
- sln inhibits atp2a2a group.
- The complex of vdac1 group (vdac1, vdac2, 141292206 [VDAC1], 141297341 [VDAC2], 141298789 [VDAC3]) + ppifa + slc25a5 group (slc25a5, slc25a4, slc25a6, 141334487 [SLC25A4S], 141334488 [SLC25A4S]) is linked to Calcium cation (relation type not given).
- tnnc1b/tnnc1a/141290430 [TNNC2] is linked to Calcium cation (relation type not given).
- cacna1c group (cacna1c, cacna1fb, cacna1fa, cacna1sb, cacna1sa) is linked to Calcium cation (relation type not given).
- cacna1c group activates ryr1a group (ryr1a, ryr1b, ryr2b, ryr2a, ryr3, 141296225 [RYR3]).
- ryr1a group is linked to Calcium cation (relation type not given).
- cacna1ab group (cacna1ab, cacna1aa, cacna1bb, cacna1ba, cacna1ea, cacna1eb) is linked to Calcium cation (relation type not given).
- cacna1ha/cacna1ia/cacna1ib is linked to Calcium cation (relation type not given).
- chrna11 group (chrna11, chrna7a, chrna8, grin1b, grin2aa, grin2ba, grin2cb, grin2ca, grin2da, grin2db, grin3a, grin3bb, grin3ba, p2rx2, p2rx3a, p2rx3b, p2rx4b, p2rx4a, p2rx5, p2rx7, 141292915 [GRIN1]) is linked to Calcium cation (relation type not given).
- phkg1a group (phkg1a, phkg1b, phkg2, phka2, phka1a) binds calm3a group (calm3a, calm3b, calm1a, calm2b, calm2a, calml4a, calm1b, 141301962 [CALM], 141302045 [CALM]).
- calm3a group activates mylk5 group (mylk5, mylk2, mylka, mylk4a, mylkb, mylk4b, 141331883 [MYLK]), pde1cb and adcy1b group (adcy1a, adcy1b, adcy3b, adcy3a).
- calm3a group is linked to Calcium cation (relation type not given).
- calm3a group binds nos1.
- ppp3cb group (ppp3cb, ppp3ca, ppp3ccb, ppp3cca, ppp3r1a, ppp3r1b) binds calm3a group.
- ppp3cb group activates nfatc1 group (nfatc1, nfatc2a, nfatc2b, nfatc3b, nfatc3a, nfatc4) by dephosphorylation.
- camk1b group (camk1b, camk1gb, camk1da, camk1ga, camk2a, camk2g1, camk2b2, camk2g2, camk2d1, camk2b1, camk2d2, camk4, 141333563 [CAMK1], 141293726 [CAMK4]) binds calm3a group.
- egf group (egf, tgfa, pdgfbb, pdgfaa, pdgfab, pdgfba, pdgfd, pdgfc, fgf1a, fgf1b, fgf2, fgf17, fgf24, fgf16, fgf20b, fgf10a, fgf18b, fgf6a, fgf8a, fgf4, fgf3, fgf6b, fgf5, fgf10b, fgf8b, fgf20a, fgf22, fgf9, fgf7, fgf19, fgf21, fgf23, vegfab, vegfaa, vegfd, vegfc, ngfb, hgfa, hgfb, gdnfa, gdnfb, 141288581 [FGF1], 141317203 [FGF], 141345638 [FGF], 141333543 [VEGFA]) activates egfra group (egfra, erbb2, erbb3b, erbb3a, erbb4a, pdgfra, pdgfrb, fgfr1a, fgfr1b, fgfr2, fgfr3, fgfr4, kdrl, flt1, kdr, ntrk2a, ntrk2b, met, mst1rb, mst1ra, ret, 141300780 [EGFR], 141337254 [ERBB4], 141289010 [FLT4]).
- egfra group activates plcg1/plcg2.
- plcg1/plcg2 is linked to itpr1b/itpr1a/itpr2 via D-myo-Inositol 1,4,5-trisphosphate.
- plcg1/plcg2 is linked to prkcaa group via Diacylglycerol.
- f2r group (f2r, bdkrb2, bdkrb1, chrm1a, chrm2b, chrm2a, chrm3a, chrm3b, adra1aa, adra1ab, adra1bb, adra1ba, adra1d, hrh1, htr2cl1, htr2b, htr2ab, agtr1b, agtr1a, grpr, cckar, cckbrb, cxcr4b, cxcr4a, ednrab, ednraa, ntsr1, tacr1b, tacr1a, tacr2, tacr3l, tacr3a, avpr1aa, avpr1ab, oxtra, oxtrb, lhcgr, ptger1c, ptger1b, ptger1a, ptger3, tbxa2r, ptafr, trhrb, trhra, trhr2, ltb4r2a, ltb4r2b, cysltr1, cysltr2b, cysltr2a, grm1b, grm1a, grm5b, grm5a, 141283806 [BDKRB2], 141287163 [NTSR1], 141290962 [TACR3], 141337854 [TBXA2R], 141287770 [TRHR], 141345853 [TRHR], 141338138 [LTB4R2], 141285263 [GRM5]) activates gnaq group (gnaq, gna11b, gna14, 141339253 [GNA11]).
- gnaq group activates plcb1l group (plcb1l, plcb4b, plcb4a, plcb3, 141296227 [PLCB]).
- plcb1l group is linked to itpr1b/itpr1a/itpr2 via D-myo-Inositol 1,4,5-trisphosphate.
- plcb1l group is linked to prkcaa group via Diacylglycerol.
- plce1 is linked to itpr1b/itpr1a/itpr2 via D-myo-Inositol 1,4,5-trisphosphate.
- plce1 is linked to prkcaa group via Diacylglycerol.
- plce1 is linked to 3',5'-Cyclic AMP (relation type not given).
- casq1b/casq1a binds the complex of unm_hu7910 + ryr1a group.
- ptk2bb is linked to Calcium cation (relation type not given).
- sphk1/sphk2/141347676 [SPHK] is linked to Sphingosine 1-phosphate (relation type not given).
- 1-Phosphatidyl-1D-myo-inositol 3,5-bisphosphate is linked to tpcn1/tpcn2 and mcoln1a/mcoln1b/mcoln2 (relation type not given).
- mcoln1a/mcoln1b/mcoln2 is linked to Calcium cation (relation type not given).
- tpcn1/tpcn2 is linked to Calcium cation (relation type not given).
- itpkb group (itpkb, itpkca, itpka, itpkcb) is linked to Calcium cation (relation type not given).

Genes
- unm_hu7910 (141330935): aspartate beta-hydroxylase [K00476; EC 1.14.11.16]
- phkg1a (141284906): phosphorylase kinase gamma subunit [K00871; EC 2.7.11.19]
- phkg1b (141292827): phosphorylase kinase gamma subunit [K00871; EC 2.7.11.19]
- phkg2 (141297669): phosphorylase kinase gamma subunit [K00871; EC 2.7.11.19]
- mylk5 (141285933): myosin-light-chain kinase [K00907; EC 2.7.11.18]
- mylk2 (141290437): myosin-light-chain kinase [K00907; EC 2.7.11.18]
- 141331883: myosin-light-chain kinase [K00907; EC 2.7.11.18]
- mylka (141340683): myosin-light-chain kinase [K00907; EC 2.7.11.18]
- mylk4a (141344386): myosin-light-chain kinase [K00907; EC 2.7.11.18]
- mylkb (141346970): myosin-light-chain kinase [K00907; EC 2.7.11.18]
- mylk4b (141348846): myosin-light-chain kinase [K00907; EC 2.7.11.18]
- itpkb (141283498): 1D-myo-inositol-triphosphate 3-kinase [K00911; EC 2.7.1.127]
- itpkca (141292695): 1D-myo-inositol-triphosphate 3-kinase [K00911; EC 2.7.1.127]
- itpka (141296398): 1D-myo-inositol-triphosphate 3-kinase [K00911; EC 2.7.1.127]
- itpkcb (141345498): 1D-myo-inositol-triphosphate 3-kinase [K00911; EC 2.7.1.127]
- plcg1 (141291644): phosphatidylinositol phospholipase C, gamma-1 [K01116; EC 3.1.4.11]
- calm3a (141284291): (RefSeq) calmodulin 3a (phosphorylase kinase, delta) isoform X1 [K02183]
- calm3b (141292156): (RefSeq) calmodulin 3b (phosphorylase kinase, delta) [K02183]
- calm1a (141295288): (RefSeq) calmodulin-1a [K02183]
- calm2b (141297597): (RefSeq) calmodulin 2b, (phosphorylase kinase, delta) [K02183]
- 141301962: calmodulin-like protein 4 isoform X1 [K02183]
- 141302045: calmodulin-like protein 4 isoform X1 [K02183]
- calm2a (141325492): (RefSeq) calmodulin 2a (phosphorylase kinase, delta) [K02183]
- calml4a (141331168): (RefSeq) calmodulin-like protein 4a [K02183]
- calm1b (141348799): (RefSeq) calmodulin-1b [K02183]
- ngfb (141347438): nerve growth factor, beta [K02582]
- prkcaa (141347703): classical protein kinase C alpha type [K02677; EC 2.7.11.13]
- f2r (141335766): coagulation factor II (thrombin) receptor [K03914]
- 141283806: bradykinin receptor B2 [K03916]
- bdkrb2 (141296093): bradykinin receptor B2 [K03916]
- bdkrb1 (141296183): bradykinin receptor B2 [K03916]
- chrm1a (141288780): muscarinic acetylcholine receptor M1 [K04129]
- chrm2b (141301401): muscarinic acetylcholine receptor M2 [K04130]
- chrm2a (141333250): muscarinic acetylcholine receptor M2 [K04130]
- chrm3a (141295778): muscarinic acetylcholine receptor M3 [K04131]
- chrm3b (141297547): muscarinic acetylcholine receptor M3 [K04131]
- chrm5b (141283582): muscarinic acetylcholine receptor M5 [K04133]
- chrm5a (141296041): muscarinic acetylcholine receptor M5 [K04133]
- adra1aa (141287447): adrenergic receptor alpha-1A [K04135]
- adra1ab (141299509): adrenergic receptor alpha-1A [K04135]
- adra1bb (141288663): adrenergic receptor alpha-1B [K04136]
- adra1ba (141292421): adrenergic receptor alpha-1B [K04136]
- adra1d (141337058): adrenergic receptor alpha-1D [K04137]
- adrb1 (141297891): adrenergic receptor beta-1 [K04141]
- adrb2a (141288183): adrenergic receptor beta-2 [K04142]
- adrb2b (141292639): adrenergic receptor beta-2 [K04142]
- drd1a (141288912): dopamine receptor D1 [K04144]
- drd1b (141292866): dopamine receptor D1 [K04144]
- hrh1 (141294242): histamine receptor H1 [K04149]
- hrh2a (141289038): histamine receptor H2 [K04150]
- htr2cl1 (141332133): 5-hydroxytryptamine receptor 2 [K04157]
- htr2b (141339037): 5-hydroxytryptamine receptor 2 [K04157]
- htr2ab (141347433): 5-hydroxytryptamine receptor 2 [K04157]
- htr5ab (141332368): 5-hydroxytryptamine receptor 5 [K04161]
- htr5aa (141343608): 5-hydroxytryptamine receptor 5 [K04161]
- htr6 (141325539): 5-hydroxytryptamine receptor 6 [K04162]
- agtr1b (141300590): angiotensin II receptor type 1 [K04166]
- agtr1a (141344868): angiotensin II receptor type 1 [K04166]
- grpr (141293444): gastrin-releasing peptide receptor [K04169]
- cxcr4b (141340692): C-X-C chemokine receptor type 4 [K04189]
- cxcr4a (141346905): C-X-C chemokine receptor type 4 [K04189]
- cckar (141331000): cholecystokinin A receptor [K04194]
- cckbrb (141341124): cholecystokinin A receptor [K04194]
- ednrab (141290737): endothelin receptor type A [K04197]
- ednraa (141336707): endothelin receptor type A [K04197]
- 141287163: neurotensin receptor 1 [K04211]
- ntsr1 (141291600): neurotensin receptor 1 [K04211]
- tacr1b (141299462): tachykinin receptor 1 [K04222]
- tacr1a (141335418): tachykinin receptor 1 [K04222]
- tacr2 (141325372): tachykinin receptor 2 [K04223]
- 141290962: tachykinin receptor 3 [K04224]
- tacr3l (141336641): tachykinin receptor 3 [K04224]
- tacr3a (141336849): tachykinin receptor 3 [K04224]
- avpr1aa (141301543): arginine vasopressin receptor 1A [K04226]
- avpr1ab (141333108): arginine vasopressin receptor 1A [K04226]
- oxtra (141346490): oxytocin receptor [K04229]
- oxtrb (141346548): oxytocin receptor [K04229]
- lhcgr (141325161): lutropin-choriogonadotropic hormone receptor [K04248]
- ptger1c (141333040): prostaglandin E receptor 1 [K04258]
- ptger1b (141344209): prostaglandin E receptor 1 [K04258]
- ptger1a (141347421): prostaglandin E receptor 1 [K04258]
- ptger3 (141347473): prostaglandin E receptor 3 [K04260]
- 141337854: thromboxane A2 receptor [K04264]
- tbxa2r (141339049): thromboxane A2 receptor [K04264]
- adora2aa (141287305): adenosine receptor A2a [K04266]
- adora2ab (141292670): adenosine receptor A2a [K04266]
- adora2b (141334777): adenosine receptor A2b [K04267]
- ptafr (141296019): platelet-activating factor receptor [K04279]
- 141287770: thyrotropin-releasing hormone receptor [K04282]
- trhrb (141289723): thyrotropin-releasing hormone receptor [K04282]
- trhra (141342562): thyrotropin-releasing hormone receptor [K04282]
- 141345853: thyrotropin-releasing hormone receptor [K04282]
- trhr2 (141345905): thyrotropin-releasing hormone receptor [K04282]
- ltb4r2a (141332298): leukotriene B4 receptor 2 [K04297]
- 141338138: leukotriene B4 receptor 2 [K04297]
- ltb4r2b (141344131): leukotriene B4 receptor 2 [K04297]
- cysltr1 (141288986): cysteinyl leukotriene receptor 1 [K04322]
- cysltr2b (141285437): cysteinyl leukotriene receptor 2 [K04323]
- cysltr2a (141292008): cysteinyl leukotriene receptor 2 [K04323]
- cacna1ab (141293967): voltage-dependent calcium channel P/Q type alpha-1A [K04344]
- cacna1aa (141334583): voltage-dependent calcium channel P/Q type alpha-1A [K04344]
- prkacba (141293387): protein kinase A [K04345; EC 2.7.11.11]
- prkacaa (141332669): protein kinase A [K04345; EC 2.7.11.11]
- prkacab (141336199): protein kinase A [K04345; EC 2.7.11.11]
- 141343746: protein kinase A [K04345; EC 2.7.11.11]
- prkacbb (141343950): protein kinase A [K04345; EC 2.7.11.11]
- ppp3cb (141288286): serine/threonine-protein phosphatase 2B catalytic subunit [K04348; EC 3.1.3.16]
- ppp3ca (141292469): serine/threonine-protein phosphatase 2B catalytic subunit [K04348; EC 3.1.3.16]
- ppp3ccb (141298808): serine/threonine-protein phosphatase 2B catalytic subunit [K04348; EC 3.1.3.16]
- ppp3cca (141335138): serine/threonine-protein phosphatase 2B catalytic subunit [K04348; EC 3.1.3.16]
- egf (141288519): epidermal growth factor [K04357]
- fgf17 (141287175): fibroblast growth factor [K04358]
- fgf24 (141288448): fibroblast growth factor [K04358]
- fgf16 (141288651): fibroblast growth factor [K04358]
- fgf20b (141288782): fibroblast growth factor [K04358]
- fgf10a (141292780): fibroblast growth factor [K04358]
- fgf18b (141298979): fibroblast growth factor [K04358]
- fgf6a (141301673): fibroblast growth factor [K04358]
- 141317203: fibroblast growth factor [K04358]
- fgf8a (141326223): fibroblast growth factor [K04358]
- fgf4 (141332343): fibroblast growth factor [K04358]
- fgf3 (141332374): fibroblast growth factor [K04358]
- fgf6b (141333545): fibroblast growth factor [K04358]
- fgf5 (141334293): fibroblast growth factor [K04358]
- fgf10b (141335713): fibroblast growth factor [K04358]
- fgf8b (141336702): fibroblast growth factor [K04358]
- fgf20a (141337217): fibroblast growth factor [K04358]
- fgf22 (141339076): fibroblast growth factor [K04358]
- fgf9 (141341208): fibroblast growth factor [K04358]
- 141345638: fibroblast growth factor [K04358]
- fgf7 (141345645): fibroblast growth factor [K04358]
- pdgfbb (141324093): platelet-derived growth factor subunit A [K04359]
- pdgfaa (141339009): platelet-derived growth factor subunit A [K04359]
- pdgfab (141344280): platelet-derived growth factor subunit A [K04359]
- ntrk2a (141286910): neurotrophic tyrosine kinase receptor type 2 [K04360; EC 2.7.10.1]
- ntrk2b (141335255): neurotrophic tyrosine kinase receptor type 2 [K04360; EC 2.7.10.1]
- 141300780: melanoma receptor tyrosine-protein kinase-like [K04361; EC 2.7.10.1]
- egfra (141344900): (RefSeq) epidermal growth factor receptor [K04361; EC 2.7.10.1]
- fgfr1a (141287025): fibroblast growth factor receptor 1 [K04362; EC 2.7.10.1]
- fgfr1b (141299876): fibroblast growth factor receptor 1 [K04362; EC 2.7.10.1]
- pdgfra (141283159): platelet-derived growth factor receptor alpha [K04363; EC 2.7.10.1]
- nfatc1 (141289585): nuclear factor of activated T-cells, cytoplasmic 1 [K04446]
- camk2a (141292551): calcium/calmodulin-dependent protein kinase (CaM kinase) II [K04515; EC 2.7.11.17]
- camk2g1 (141297370): calcium/calmodulin-dependent protein kinase (CaM kinase) II [K04515; EC 2.7.11.17]
- camk2b2 (141299861): calcium/calmodulin-dependent protein kinase (CaM kinase) II [K04515; EC 2.7.11.17]
- camk2g2 (141325393): calcium/calmodulin-dependent protein kinase (CaM kinase) II [K04515; EC 2.7.11.17]
- camk2d1 (141330931): calcium/calmodulin-dependent protein kinase (CaM kinase) II [K04515; EC 2.7.11.17]
- camk2b1 (141335133): calcium/calmodulin-dependent protein kinase (CaM kinase) II [K04515; EC 2.7.11.17]
- camk2d2 (141337441): calcium/calmodulin-dependent protein kinase (CaM kinase) II [K04515; EC 2.7.11.17]
- grm1b (141295907): metabotropic glutamate receptor 1 [K04603]
- grm1a (141348837): metabotropic glutamate receptor 1 [K04603]
- 141285263: metabotropic glutamate receptor 5 [K04604]
- grm5b (141285264): metabotropic glutamate receptor 5 [K04604]
- grm5a (141298756): metabotropic glutamate receptor 5 [K04604]
- gnal2 (141300657): guanine nucleotide-binding protein G(olf) subunit alpha [K04633]
- gnaq (141334442): (RefSeq) guanine nucleotide-binding protein G(q) subunit alpha [K04634]
- 141339253: guanine nucleotide-binding protein subunit alpha-11-like isoform X1 [K04635]
- gna11b (141344685): (RefSeq) guanine nucleotide-binding protein subunit alpha-11b [K04635]
- gna14 (141335637): guanine nucleotide-binding protein subunit alpha-14 [K04636]
- sphk1 (141293159): sphingosine kinase [K04718; EC 2.7.1.91]
- sphk2 (141342602): sphingosine kinase [K04718; EC 2.7.1.91]
- 141347676: sphingosine kinase [K04718; EC 2.7.1.91]
- chrna11 (141289689): nicotinic acetylcholine receptor alpha-7 [K04809]
- chrna7a (141331817): nicotinic acetylcholine receptor alpha-7 [K04809]
- chrna8 (141336591): nicotinic acetylcholine receptor alpha-7 [K04809]
- cacna1bb (141292055): voltage-dependent calcium channel N type alpha-1B [K04849]
- cacna1ba (141334698): voltage-dependent calcium channel N type alpha-1B [K04849]
- cacna1c (141332821): voltage-dependent calcium channel L type alpha-1C [K04850]
- cacna1ea (141287720): voltage-dependent calcium channel R type alpha-1E [K04852]
- cacna1eb (141344361): voltage-dependent calcium channel R type alpha-1E [K04852]
- cacna1fb (141286720): voltage-dependent calcium channel L type alpha-1F [K04853]
- cacna1fa (141286966): voltage-dependent calcium channel L type alpha-1F [K04853]
- cacna1ha (141333865): voltage-dependent calcium channel T type alpha-1H [K04855]
- cacna1ia (141335457): voltage-dependent calcium channel T type alpha-1I [K04856]
- cacna1ib (141346761): voltage-dependent calcium channel T type alpha-1I [K04856]
- cacna1sb (141286820): voltage-dependent calcium channel L type alpha-1S [K04857]
- cacna1sa (141338625): voltage-dependent calcium channel L type alpha-1S [K04857]
- itpr1b (141294328): inositol 1,4,5-triphosphate receptor type 1 [K04958]
- itpr1a (141346621): inositol 1,4,5-triphosphate receptor type 1 [K04958]
- itpr2 (141345321): inositol 1,4,5-triphosphate receptor type 2 [K04959]
- ryr1a (141299183): (RefSeq) ryanodine receptor 1 [K04961]
- ryr1b (141345284): (RefSeq) ryanodine receptor 1b [K04961]
- ryr2b (141295627): ryanodine receptor 2 [K04962]
- ryr2a (141297546): ryanodine receptor 2 [K04962]
- 141296225: ryanodine receptor 3 [K04963]
- ryr3 (141348455): ryanodine receptor 3 [K04963]
- mcoln1a (141336557): mucolipin 1 [K04992]
- mcoln1b (141343503): mucolipin 1 [K04992]
- mcoln2 (141338252): mucolipin 2 [K04993]
- erbb2 (141298343): (RefSeq) receptor tyrosine-protein kinase erbB-2 [K05083; EC 2.7.10.1]
- erbb3b (141290469): receptor tyrosine-protein kinase erbB-3 [K05084; EC 2.7.10.1]
- erbb3a (141346865): receptor tyrosine-protein kinase erbB-3 [K05084; EC 2.7.10.1]
- 141337254: receptor tyrosine-protein kinase erbB-4 [K05085; EC 2.7.10.1]
- erbb4a (141337535): receptor tyrosine-protein kinase erbB-4 [K05085; EC 2.7.10.1]
- pdgfrb (141287871): platelet-derived growth factor receptor beta [K05089; EC 2.7.10.1]
- fgfr2 (141325163): fibroblast growth factor receptor 2 [K05093; EC 2.7.10.1]
- fgfr3 (141325439): fibroblast growth factor receptor 3 [K05094; EC 2.7.10.1]
- fgfr4 (141293093): fibroblast growth factor receptor 4 [K05095; EC 2.7.10.1]
- kdrl (141288270): FMS-like tyrosine kinase 1 [K05096; EC 2.7.10.1]
- flt1 (141300579): FMS-like tyrosine kinase 1 [K05096; EC 2.7.10.1]
- 141289010: FMS-like tyrosine kinase 4 [K05097; EC 2.7.10.1]
- kdr (141348801): kinase insert domain protein receptor [K05098; EC 2.7.10.1]
- met (141301311): proto-oncogene tyrosine-protein kinase Met [K05099; EC 2.7.10.1]
- mst1rb (141293844): macrophage-stimulating 1 receptor [K05100; EC 2.7.10.1]
- mst1ra (141347272): macrophage-stimulating 1 receptor [K05100; EC 2.7.10.1]
- ret (141325904): proto-oncogene tyrosine-protein kinase Ret [K05126; EC 2.7.10.1]
- 141292915: glutamate receptor ionotropic, NMDA 1 [K05208]
- grin1b (141334694): glutamate receptor ionotropic, NMDA 1 [K05208]
- grin2aa (141335679): glutamate receptor ionotropic, NMDA 2A [K05209]
- grin2ba (141326735): glutamate receptor ionotropic, NMDA 2B [K05210]
- grin2cb (141297882): glutamate receptor ionotropic, NMDA 2C [K05211]
- grin2ca (141336987): glutamate receptor ionotropic, NMDA 2C [K05211]
- grin2da (141289367): glutamate receptor ionotropic, NMDA 2D [K05212]
- grin2db (141343199): glutamate receptor ionotropic, NMDA 2D [K05212]
- grin3a (141299626): glutamate receptor ionotropic, NMDA 3A [K05213]
- grin3bb (141293843): glutamate receptor ionotropic, NMDA 3B [K05214]
- grin3ba (141344321): glutamate receptor ionotropic, NMDA 3B [K05214]
- p2rx2 (141334611): P2X purinoceptor 2 [K05216]
- p2rx3a (141288020): P2X purinoceptor 3 [K05217]
- p2rx3b (141336853): P2X purinoceptor 3 [K05217]
- p2rx4b (141287680): P2X purinoceptor 4 [K05218]
- p2rx4a (141291925): P2X purinoceptor 4 [K05218]
- p2rx5 (141334974): P2X purinoceptor 5 [K05219]
- p2rx7 (141286866): P2X purinoceptor 7 [K05220]
- 141333543: vascular endothelial growth factor A [K05448]
- vegfab (141333550): vascular endothelial growth factor A [K05448]
- vegfaa (141342862): vascular endothelial growth factor A [K05448]
- vegfd (141294005): vascular endothelial growth factor C/D [K05449]
- vegfc (141337153): vascular endothelial growth factor C/D [K05449]
- pdgfd (141285067): platelet derived growth factor C/D [K05450]
- pdgfc (141288570): platelet derived growth factor C/D [K05450]
- gdnfa (141299901): glial cell derived neurotrophic factor [K05452]
- gdnfb (141334901): glial cell derived neurotrophic factor [K05452]
- hgfa (141333312): hepatocyte growth factor [K05460]
- hgfb (141345648): hepatocyte growth factor [K05460]
- drd5a (141288374): dopamine receptor D5 [K05840]
- 141296012: dopamine receptor D5 [K05840]
- drd6b (141298235): dopamine receptor D5 [K05840]
- drd7 (141335656): dopamine receptor D5 [K05840]
- 141337300: dopamine receptor D5 [K05840]
- slc8a2b (141284533): solute carrier family 8 (sodium/calcium exchanger) [K05849]
- slc8a4a (141292300): solute carrier family 8 (sodium/calcium exchanger) [K05849]
- slc8a1a (141293584): solute carrier family 8 (sodium/calcium exchanger) [K05849]
- slc8a1b (141295292): solute carrier family 8 (sodium/calcium exchanger) [K05849]
- slc8a3 (141325217): solute carrier family 8 (sodium/calcium exchanger) [K05849]
- slc8a4b (141330985): solute carrier family 8 (sodium/calcium exchanger) [K05849]
- slc8a2a (141334642): solute carrier family 8 (sodium/calcium exchanger) [K05849]
- atp2b3a (141287475): P-type Ca2+ transporter type 2B [K05850; EC 7.2.2.10]
- atp2b3b (141290544): P-type Ca2+ transporter type 2B [K05850; EC 7.2.2.10]
- atp2b4 (141293463): P-type Ca2+ transporter type 2B [K05850; EC 7.2.2.10]
- atp2b2 (141293780): P-type Ca2+ transporter type 2B [K05850; EC 7.2.2.10]
- atp2b1b (141302175): P-type Ca2+ transporter type 2B [K05850; EC 7.2.2.10]
- atp2b1a (141333686): P-type Ca2+ transporter type 2B [K05850; EC 7.2.2.10]
- pln2 (141296323): phospholamban [K05852]
- pln1 (141348812): phospholamban [K05852]
- atp2a2a (141287334): P-type Ca2+ transporter type 2A [K05853; EC 7.2.2.10]
- atp2a2b (141291862): P-type Ca2+ transporter type 2A [K05853; EC 7.2.2.10]
- atp2a1l (141297272): P-type Ca2+ transporter type 2A [K05853; EC 7.2.2.10]
- atp2a3 (141334645): P-type Ca2+ transporter type 2A [K05853; EC 7.2.2.10]
- atp2a1 (141335808): P-type Ca2+ transporter type 2A [K05853; EC 7.2.2.10]
- 141335975: P-type Ca2+ transporter type 2A [K05853; EC 7.2.2.10]
- plcd1a (141300029): phosphatidylinositol phospholipase C, delta [K05857; EC 3.1.4.11]
- plcd3a (141333974): phosphatidylinositol phospholipase C, delta [K05857; EC 3.1.4.11]
- plcd4a (141338292): phosphatidylinositol phospholipase C, delta [K05857; EC 3.1.4.11]
- plcd4b (141340358): phosphatidylinositol phospholipase C, delta [K05857; EC 3.1.4.11]
- plcd1b (141343956): phosphatidylinositol phospholipase C, delta [K05857; EC 3.1.4.11]
- plcb1l (141283361): phosphatidylinositol phospholipase C, beta [K05858; EC 3.1.4.11]
- plcb4b (141283362): phosphatidylinositol phospholipase C, beta [K05858; EC 3.1.4.11]
- plcb4a (141295824): phosphatidylinositol phospholipase C, beta [K05858; EC 3.1.4.11]
- 141296227: phosphatidylinositol phospholipase C, beta [K05858; EC 3.1.4.11]
- plcb3 (141330984): phosphatidylinositol phospholipase C, beta [K05858; EC 3.1.4.11]
- plcg2 (141345946): phosphatidylinositol phospholipase C, gamma-2 [K05859; EC 3.1.4.11]
- plce1 (141298338): phosphatidylinositol phospholipase C, epsilon [K05860; EC 3.1.4.11]
- vdac1 (141292164): voltage-dependent anion channel protein 1 [K05862]
- 141292206: voltage-dependent anion channel protein 1 [K05862]
- slc25a5 (141288282): solute carrier family 25 (mitochondrial adenine nucleotide translocator), member 4/5/6/31 [K05863]
- 141334487: solute carrier family 25 (mitochondrial adenine nucleotide translocator), member 4/5/6/31 [K05863]
- 141334488: solute carrier family 25 (mitochondrial adenine nucleotide translocator), member 4/5/6/31 [K05863]
- slc25a4 (141336064): solute carrier family 25 (mitochondrial adenine nucleotide translocator), member 4/5/6/31 [K05863]
- slc25a6 (141340512): solute carrier family 25 (mitochondrial adenine nucleotide translocator), member 4/5/6/31 [K05863]
- tnnc1b (141291115): troponin C, slow skeletal and cardiac muscles [K05865]
- tnnc1a (141291209): troponin C, slow skeletal and cardiac muscles [K05865]
- 141293726: calcium/calmodulin-dependent protein kinase IV [K05869; EC 2.7.11.17]
- camk4 (141335263): calcium/calmodulin-dependent protein kinase IV [K05869; EC 2.7.11.17]
- ptk2bb (141283622): focal adhesion kinase 2 [K05871; EC 2.7.10.2]
- ppp3r1a (141325551): serine/threonine-protein phosphatase 2B regulatory subunit [K06268]
- ppp3r1b (141336400): serine/threonine-protein phosphatase 2B regulatory subunit [K06268]
- phka2 (141293311): phosphorylase kinase alpha/beta subunit [K07190]
- phka1a (141331089): phosphorylase kinase alpha/beta subunit [K07190]
- adcy1a (141283381): adenylate cyclase 1 [K08041; EC 4.6.1.1]
- adcy1b (141344377): adenylate cyclase 1 [K08041; EC 4.6.1.1]
- adcy2a (141343237): adenylate cyclase 2 [K08042; EC 4.6.1.1]
- adcy3b (141283221): adenylate cyclase 3 [K08043; EC 4.6.1.1]
- adcy3a (141342221): adenylate cyclase 3 [K08043; EC 4.6.1.1]
- adcy7 (141331975): adenylate cyclase 7 [K08047; EC 4.6.1.1]
- adcy9b (141295723): adenylate cyclase 9 [K08049; EC 4.6.1.1]
- adcy9a (141338265): adenylate cyclase 9 [K08049; EC 4.6.1.1]
- tgfa (141347199): transforming growth factor, alpha [K08774]
- camk1b (141293406): calcium/calmodulin-dependent protein kinase I [K08794; EC 2.7.11.17]
- camk1gb (141317138): calcium/calmodulin-dependent protein kinase I [K08794; EC 2.7.11.17]
- camk1da (141333222): calcium/calmodulin-dependent protein kinase I [K08794; EC 2.7.11.17]
- 141333563: calcium/calmodulin-dependent protein kinase I [K08794; EC 2.7.11.17]
- camk1ga (141338513): calcium/calmodulin-dependent protein kinase I [K08794; EC 2.7.11.17]
- ppifa (141326261): peptidylprolyl isomerase Fa [K09565; EC 5.2.1.8]
- 141290430: troponin C, skeletal muscle [K12042]
- nos1 (141334580): nitric-oxide synthase, brain [K13240; EC 1.14.13.39]
- pde1cb (141343729): calcium/calmodulin-dependent 3',5'-cyclic nucleotide phosphodiesterase [K13755; EC 3.1.4.17]
- tpcn2 (141330970): two pore calcium channel protein 2 [K14077]
- 141297341: voltage-dependent anion channel protein 2 [K15040]
- vdac2 (141325465): voltage-dependent anion channel protein 2 [K15040]
- 141298789: voltage-dependent anion channel protein 3 [K15041]
- orai1a (141286772): calcium release-activated calcium channel protein 1 [K16056]
- orai1b (141299537): calcium release-activated calcium channel protein 1 [K16056]
- orai2 (141335166): calcium release-activated calcium channel protein 2 [K16057]
- stim1a (141284545): stromal interaction molecule 1 [K16059]
- stim1b (141293118): stromal interaction molecule 1 [K16059]
- tpcn1 (141335337): two pore calcium channel protein 1 [K16896]
- nfatc2a (141290808): nuclear factor of activated T-cells, cytoplasmic 2 [K17332]
- nfatc2b (141347177): nuclear factor of activated T-cells, cytoplasmic 2 [K17332]
- nfatc3b (141301261): nuclear factor of activated T-cells, cytoplasmic 3 [K17333]
- nfatc3a (141331161): nuclear factor of activated T-cells, cytoplasmic 3 [K17333]
- nfatc4 (141344743): nuclear factor of activated T-cells, cytoplasmic 4 [K17334]
- pdgfba (141338634): platelet-derived growth factor subunit B [K17386]
- stim2b (141331001): stromal interaction molecule 2 [K18196]
- stim2a (141337102): stromal interaction molecule 2 [K18196]
- fgf1a (141288434): fibroblast growth factor 1 [K18496]
- 141288581: fibroblast growth factor 1 [K18496]
- fgf1b (141292856): fibroblast growth factor 1 [K18496]
- fgf2 (141288217): fibroblast growth factor 2 [K18497]
- prkcbb (141334459): classical protein kinase C beta type [K19662; EC 2.7.11.13]
- prkcba (141337270): classical protein kinase C beta type [K19662; EC 2.7.11.13]
- prkcg (141342206): classical protein kinase C gamma type [K19663; EC 2.7.11.13]
- mcu (141325519): calcium uniporter protein, mitochondrial [K20858]
- fgf23 (141333544): fibroblast growth factor 23 [K22428]
- fgf21 (141335414): fibroblast growth factor 21 [K22429]
- fgf19 (141330902): fibroblast growth factor 19 [K22603]
- sln (141285475): sarcolipin [K22642]
- casq1b (141331779): calsequestrin 1 [K23468]
- casq1a (141344047): calsequestrin 1 [K23468]
